Malonyl-CoA biosynthesis in Salipiger marinus

Class: Lipid metabolism. Proteins placed by automatic annotation (unreviewed entries).

Sub-pathway: malonyl-CoA from acetyl-CoA
Step 1 of 1: biotin carboxylase (EC 6.3.4.14). Genes: SAMN04487993_1014133 (A0A1G8Q6T2)
  N(6)-biotinyl-L-lysyl-[protein] + hydrogencarbonate + ATP = N(6)-carboxybiotinyl-L-lysyl-[protein] + ADP + phosphate + H(+) [RHEA:13501]
Step 1 of 1: acetyl-CoA carboxytransferase (EC 2.1.3.15). Genes: accD (SAMN04487993_1010166, A0A1G8NN71), accA (SAMN04487993_102433, A0A1G8SF66)
  N(6)-carboxybiotinyl-L-lysyl-[protein] + acetyl-CoA = N(6)-biotinyl-L-lysyl-[protein] + malonyl-CoA [RHEA:54728]
